Organism: Solanum tuberosum
Source: MapMan bin assignment (PLAZA 5.0)

Genes assigned to this bin (1):
- LOC102577500 (plastidic glucose transporter 4)

MapMan bin: Carbohydrate metabolism > starch metabolism > degradation > sugar translocation > glucose transporter (GlcT)
Identifier: 3.2.3.4.2
Parent bin: Carbohydrate metabolism > starch metabolism > degradation > sugar translocation
